EMBL GEMs Corynebacterium imitans DSM 44264: Exchange and demand reactions
Organism: Corynebacterium imitans DSM 44264
126 reactions.

Boundary reactions, extracellular space, both ways: D-Glucose; H2O; H+; 2-Phosphoglycolate; L-Leucine; L-alanine-D-glutamate-meso-2,6-diaminoheptanedioate; L-Alanine; Chloride; L-alanine-D-glutamate-meso-2,6-diaminoheptanedioate-D-alanine; 4-Aminobutanoate; Acetoacetate; Acetaldehyde; Acetate; Choline; Phosphate; Acetyl-cystine-bimane; Ammonium; 2-Oxoglutarate; L-Malate; D-Alanyl-D-alanine; D-Alanine; L-Glutamine; Glycine; L-Serine; L-Threonine; Maltose; N-Acetyl-D-glucosamine(anhydrous)N-Acetylmuramic acid; Fe3+; L-Lysine; Ornithine; L-Aspartate; L-Phenylalanine; Arsenite; Arsenate; Potassium; L-Proline; Beta-Alanine; Bimane; Benzoate; Calcium; Citrate; Magnesium; Mn2+; Co2+; Zinc; Succinate; Formate; CO2; Cu2+; O2; L-Glutamate; Cytidine; Decanoate (n-C10:0); Dodecanoate (n-C12:0); D-Lactate; D-Serine; Ethanolamine; Fe2+; Folate; D-Fructose; L-Fucose; Sn-Glycero-3-phosphoethanolamine; Glycerophosphoglycerol; D-Galactose; Reduced glutathione; D-Glucuronate; Glycerol 3-phosphate; Glycine betaine; Glycolate; Guanine; Carbonic acid; Hydrogen sulfide; 3-hydroxycinnamic acid; Protoheme; L-Histidine; 4-Hydroxyphenylacetate; 3-(3-hydroxy-phenyl)propionate; Hypoxanthine; Taurine; Indole 3 acetaldehyde; L-Isoleucine; Myo-Inositol; KDO(2)-lipid (A); L-Lactate; Maltoheptaose; D-Mannose 1-phosphate; D-Mannose 6-phosphate; Two linked disacharide pentapeptide murein units (uncrosslinked, middle of chain); Two disacharide linked murein units, pentapeptide crosslinked tetrapeptide (A2pm->D-ala) (middle of chain); Two disacharide linked murein units, pentapeptide corsslinked tripeptide (A2pm->A2pm) (middle of chain); Three linked disacharide pentapeptide murein units (uncrosslinked, middle of chain); Three disacharide linked murein units (pentapeptide crosslinked tetrapeptide (A2pm->D-ala) tetrapeptide corsslinked tetrapeptide (A2pm->D-ala)) (middle of chain); Melibiose; L-Methionine; Undecaprenyl-diphospho-N-acetylmuramoyl-(N-acetylglucosamine)-L-ala-D-glu-meso-2,6-diaminopimeloyl-D-ala-D-ala; Undecaprenyl diphosphate; Nitrite; UMP; Nitrate; Nitric oxide; Undecaprenyl diphosphate galactose-rhamnose-mannose-abequose-acetyl; Octanoate (n-C8:0); (R)-Pantothenate; Propionate (n-C3:0); Phenylpropanoate; Phosphonate; Putrescine; Sulfate; L-Tryptophan; L-Tyrosine; L-Valine; Raffinose; Spermidine; D-Ribose; Salmochelin-S4-Fe-III; Salmochelin-S4; Shikimate; Sulfur; Sucrose; Sulfoacetate; Thymine; Trehalose; Undecaprenyl phosphate; Uracil.
Boundary reactions, cytosol, leaves the system: 4-Hydroxy-benzyl alcohol; Siroheme.